A KEGG organism pathway
Organism: Enterococcus sp. SB12 (Prokaryotes > Bacteria > Bacilli > Enterococcus)
Derived from the reference map by orthology, which does not show that the pathway is active here.
Only part of this genome's gene assignments is listed here.

Genes
* ligA (RBL01_005250): DNA ligase (NAD+) [K01972; EC 6.5.1.2]
* polA (RBL01_005475): DNA polymerase I [K02335; EC 2.7.7.7]
* mutY (RBL01_008615): A/G-specific adenine glycosylase [K03575; EC 3.2.2.31]
* recJ (RBL01_006980): single-stranded-DNA-specific exonuclease [K07462; EC 3.1.-.-]
* mutM (RBL01_005480): formamidopyrimidine-DNA glycosylase [K10563; EC 3.2.2.23, 4.2.99.18]
* nth (RBL01_006910): endonuclease III [K10773; EC 3.2.2.-, 4.2.99.18]

This pathway is Base excision repair - Enterococcus sp. SB12.
KEGG pathway enq03410
Class: Genetic Information Processing > Replication and repair

Base excision repair (BER) is the predominant DNA damage repair pathway for the processing of small base lesions, derived from oxidation and alkylation damages. BER is normally defined as DNA repair initiated by lesion-specific DNA glycosylases and completed by either of the two sub-pathways: short-patch BER where only one nucleotide is replaced and long-patch BER where 2-13 nucleotides are replaced. Each sub-pathway of BER relies on the formation of protein complexes that assemble at the site of the DNA lesion and facilitate repair in a coordinated fashion. This process of complex formation appears to provide an increase in specificity and efficiency to the BER pathway, thereby facilitating the maintenance of genome integrity by preventing the accumulation of highly toxic repair intermediates.
